A KEGG organism pathway
Organism: Ochotona curzoniae (black-lipped pika) (Eukaryotes > Animals > Mammals > Lagomorpha)
The steps and any description are KEGG's general ones. This genome's genes are matched to them by orthology.

Reaction sequence 1
1) Tetrahydrofolate <=> 5,10-Methylenetetrahydrofolate. 5,10-Methylenetetrahydrofolate + Glycine + H2O <=> Tetrahydrofolate + L-Serine (R00945, EC 2.1.2.1). Catalysed by glycine hydroxymethyltransferase: SHMT1 (121152442), SHMT2 (121158497).
2) 5,10-Methylenetetrahydrofolate <=> 5,10-Methenyltetrahydrofolate. 5,10-Methylenetetrahydrofolate + NADP+ <=> 5,10-Methenyltetrahydrofolate + NADPH (R01220, EC 1.5.1.5). Catalysed by methylenetetrahydrofolate dehydrogenase (NADP+) / methenyltetrahydrofolate cyclohydrolase / formyltetrahydrofolate synthetase: MTHFD1 (121153047).
3) 5,10-Methenyltetrahydrofolate <=> 10-Formyltetrahydrofolate. 5,10-Methenyltetrahydrofolate + H2O <=> 10-Formyltetrahydrofolate + H+ (R01655, EC 3.5.4.9). Catalysed by methylenetetrahydrofolate dehydrogenase (NADP+) / methenyltetrahydrofolate cyclohydrolase / formyltetrahydrofolate synthetase: MTHFD1.
4) 10-Formyltetrahydrofolate <=> Tetrahydrofolate. Tetrahydrofolate + Formate + ATP <=> ADP + Orthophosphate + 10-Formyltetrahydrofolate (R00943, EC 6.3.4.3). Catalysed by methylenetetrahydrofolate dehydrogenase (NADP+) / methenyltetrahydrofolate cyclohydrolase / formyltetrahydrofolate synthetase: MTHFD1; monofunctional C1-tetrahydrofolate synthase, mitochondrial: MTHFD1L (121146203).

Reaction sequence 2
1) L-Methionine => S-Adenosyl-L-methionine. Orthophosphate + Diphosphate + S-Adenosyl-L-methionine <=> ATP + L-Methionine + H2O (R00177, EC 2.5.1.6). Catalysed by S-adenosylmethionine synthetase: MAT1A (121149814), MAT2B (121159353), MAT2A (121165130).
2) S-Adenosyl-L-methionine => S-Adenosyl-L-homocysteine. S-Adenosyl-L-methionine + DNA cytosine <=> S-Adenosyl-L-homocysteine + 5-Methylcytosine in DNA (R04858, EC 2.1.1.37). Catalysed by DNA (cytosine-5)-methyltransferase 1: DNMT1 (121160457); DNA (cytosine-5)-methyltransferase 3: DNMT3A (121164727).
3) S-Adenosyl-L-homocysteine => L-Homocysteine. S-Adenosyl-L-homocysteine + H2O <=> Adenosine + L-Homocysteine (R00192, EC 3.13.2.1). Catalysed by adenosylhomocysteinase: AHCY (121157396), AHCYL1 (121168832), AHCYL2 (121170933).
4) L-Serine + L-Homocysteine => L-Cystathionine. L-Serine + L-Homocysteine <=> L-Cystathionine + H2O (R01290, EC 4.2.1.22). Catalysed by cystathionine beta-synthase: CBS (121160681).

Reaction sequence 3
1) Choline => Betaine aldehyde. Choline + Acceptor <=> Betaine aldehyde + Reduced acceptor (R01025, EC 1.1.99.1). Catalysed by choline dehydrogenase: CHDH (121165784).
2) Betaine aldehyde => Betaine. Betaine aldehyde + NAD+ + H2O <=> Betaine + NADH + 2 H+ (R02565, EC 1.2.1.8). Catalysed by aldehyde dehydrogenase family 7 member A1: ALDH7A1 (121148908), 121167526. Alternatively: Betaine aldehyde + NADP+ + H2O <=> Betaine + NADPH + 2 H+ (R02566, EC 1.2.1.8). Catalysed by aldehyde dehydrogenase family 7 member A1: ALDH7A1, 121167526.

Reaction sequence 4
1) Betaine => N,N-Dimethylglycine. Betaine + L-Homocysteine <=> N,N-Dimethylglycine + L-Methionine (R02821, EC 2.1.1.5). Catalysed by betaine-homocysteine S-methyltransferase: 121160235.
2) N,N-Dimethylglycine => Sarcosine. N,N-Dimethylglycine + Tetrahydrofolate + Electron-transferring flavoprotein <=> Sarcosine + 5,10-Methylenetetrahydrofolate + Reduced electron-transferring flavoprotein (R01565, EC 1.5.8.4). Catalysed by dimethylglycine dehydrogenase: DMGDH (121160204).
3) Sarcosine => Glycine. Sarcosine + Tetrahydrofolate + Electron-transferring flavoprotein <=> Glycine + 5,10-Methylenetetrahydrofolate + Reduced electron-transferring flavoprotein (R00611, EC 1.5.8.3). Catalysed by sarcosine dehydrogenase: SARDH (121144815).

Further reactions
* L-Cystathionine => L-Cysteine. L-Cystathionine + H2O <=> L-Cysteine + Ammonia + 2-Oxobutanoate (R01001, EC 4.4.1.1). Catalysed by cystathionine gamma-lyase: CTH (121161041).
* 5-Methyltetrahydrofolate <=> Tetrahydrofolate. 5-Methyltetrahydrofolate + L-Homocysteine <=> Tetrahydrofolate + L-Methionine (R00946, EC 2.1.1.13). Catalysed by 5-methyltetrahydrofolate--homocysteine methyltransferase: MTR (121147945).
* Tetrahydrofolate <=> 5,10-Methylenetetrahydrofolate. [Protein]-S8-aminomethyldihydrolipoyllysine + Tetrahydrofolate <=> Dihydrolipoylprotein + 5,10-Methylenetetrahydrofolate + Ammonia (R04125, EC 2.1.2.10). Catalysed by glycine cleavage system T protein (aminomethyltransferase): AMT (121165700).
* 5,10-Methylenetetrahydrofolate => 5-Methyltetrahydrofolate. 5-Methyltetrahydrofolate + NADP+ <=> 5,10-Methylenetetrahydrofolate + NADPH + H+ (R01224, EC 1.5.1.53). Catalysed by methylenetetrahydrofolate reductase (NADPH): MTHFR (121161501).
* Dihydrofolate <=> Tetrahydrofolate. Tetrahydrofolate + NAD+ <=> Dihydrofolate + NADH + H+ (R00936, EC 1.5.1.3). Catalysed by dihydrofolate reductase: DHFR (121160297).
* Dihydrofolate <=> Tetrahydrofolate. Tetrahydrofolate + NADP+ <=> Dihydrofolate + NADPH + H+ (R00939, EC 1.5.1.3). Catalysed by dihydrofolate reductase: DHFR.
* 5,10-Methenyltetrahydrofolate => Folinic acid. Folinic acid <=> 5,10-Methenyltetrahydrofolate + H2O (R02300, EC 2.1.2.10). Catalysed by glycine cleavage system T protein (aminomethyltransferase): AMT.
* Folinic acid => 5,10-Methenyltetrahydrofolate. ATP + Folinic acid + H+ <=> ADP + Orthophosphate + 5,10-Methenyltetrahydrofolate (R02301, EC 6.3.3.2). Catalysed by 5-formyltetrahydrofolate cyclo-ligase: 121148670.
* 5,10-Methenyltetrahydrofolate <=> 5-Formiminotetrahydrofolate. 5-Formiminotetrahydrofolate + H+ <=> 5,10-Methenyltetrahydrofolate + Ammonia (R02302, EC 4.3.1.4). Catalysed by glutamate formiminotransferase / formiminotetrahydrofolate cyclodeaminase: FTCD (121160635).
* 5-Formiminotetrahydrofolate <=> Tetrahydrofolate. 5-Formiminotetrahydrofolate + L-Glutamate <=> Tetrahydrofolate + N-Formimino-L-glutamate (R02287, EC 2.1.2.5). Catalysed by glutamate formiminotransferase / formiminotetrahydrofolate cyclodeaminase: FTCD.
* 5,10-Methenyltetrahydrofolate => Tetrahydrofolate. 5'-Phosphoribosylglycinamide + 5,10-Methenyltetrahydrofolate + H2O <=> 5'-Phosphoribosyl-N-formylglycinamide + Tetrahydrofolate (R04326, EC 2.1.2.2). Catalysed by phosphoribosylamine--glycine ligase / phosphoribosylglycinamide formyltransferase / phosphoribosylformylglycinamidine cyclo-ligase: GART (121156804).
* Folinic acid => Tetrahydrofolate. Folinic acid + L-Glutamate <=> Tetrahydrofolate + N-Formyl-L-glutamate (R03189, EC 2.1.2.5). Catalysed by glutamate formiminotransferase / formiminotetrahydrofolate cyclodeaminase: FTCD.
* 10-Formyltetrahydrofolate => Tetrahydrofolate. 10-Formyltetrahydrofolate + NADP+ + H2O <=> Tetrahydrofolate + CO2 + NADPH + H+ (R00941, EC 1.5.1.6). Catalysed by formyltetrahydrofolate dehydrogenase: ALDH1L2 (121159591), ALDH1L1 (121166174).
* 10-Formyltetrahydrofolate <=> Tetrahydrofolate. 10-Formyltetrahydrofolate + 5'-Phosphoribosylglycinamide <=> Tetrahydrofolate + 5'-Phosphoribosyl-N-formylglycinamide (R04325, EC 2.1.2.2). Catalysed by phosphoribosylamine--glycine ligase / phosphoribosylglycinamide formyltransferase / phosphoribosylformylglycinamidine cyclo-ligase: GART.
* 10-Formyltetrahydrofolate <=> Tetrahydrofolate. 10-Formyltetrahydrofolate + 1-(5'-Phosphoribosyl)-5-amino-4-imidazolecarboxamide <=> Tetrahydrofolate + 1-(5'-Phosphoribosyl)-5-formamido-4-imidazolecarboxamide (R04560, EC 2.1.2.3). Catalysed by phosphoribosylaminoimidazolecarboxamide formyltransferase / IMP cyclohydrolase: ATIC (121160566).
* Glycine + S-Adenosyl-L-methionine => Sarcosine + S-Adenosyl-L-homocysteine. S-Adenosyl-L-methionine + Glycine <=> S-Adenosyl-L-homocysteine + Sarcosine (R00367, EC 2.1.1.20). Catalysed by glycine N-methyltransferase: GNMT (121158585).
* L-Homocysteine => L-Methionine. S-Methyl-L-methionine + L-Homocysteine <=> 2 L-Methionine (R11063, EC 2.1.1.10). Catalysed by homocysteine S-methyltransferase: BHMT2 (121160205).
* Folate => Tetrahydrofolate. Tetrahydrofolate + 2 NAD+ <=> Folate + 2 NADH + 2 H+ (R00937, EC 1.5.1.3). Catalysed by dihydrofolate reductase: DHFR.
* Folate => Tetrahydrofolate. Tetrahydrofolate + 2 NADP+ <=> Folate + 2 NADPH + 2 H+ (R00940, EC 1.5.1.3). Catalysed by dihydrofolate reductase: DHFR.
* Folate <=> Dihydrofolate. Dihydrofolate + NAD+ <=> Folate + NADH + H+ (R02235, EC 1.5.1.3). Catalysed by dihydrofolate reductase: DHFR.
* Folate <=> Dihydrofolate. Dihydrofolate + NADP+ <=> Folate + NADPH + H+ (R02236, EC 1.5.1.3). Catalysed by dihydrofolate reductase: DHFR.

Other genes on the map
* GLDC (121162059): glycine cleavage system P protein (glycine dehydrogenase) [K00281; EC 1.4.4.2]
* DLD (121170781): (RefSeq) dihydrolipoyl dehydrogenase, mitochondrial isoform X1 [K00382; EC 1.8.1.4]
* GCSH (121157888): glycine cleavage system H protein [K02437]

The pathway described above: One carbon pool by folate - Ochotona curzoniae (black-lipped pika)
KEGG pathway ocz00670
Class: Metabolism > Metabolism of cofactors and vitamins

Modules complete in this genome
* Methionine degradation (M00035)
* C1-unit interconversion, eukaryotes (M00141)
* Cysteine biosynthesis, homocysteine + serine => cysteine (M00338)
* Betaine biosynthesis, choline => betaine (M00555)
* Glycine cleavage system (M00621)
* Betaine metabolism, animals, betaine => glycine (M00974)
